One subsystem of EMBL GEMs Desulfospira joergensenii DSM 10085, a genome-scale metabolic model of Desulfospira joergensenii DSM 10085: 4 reactions and 5 genes.
The model file names no subsystems; reactions are grouped by the subsystem or pathway that their identifiers have in BiGG, VMH, KEGG or MetaCyc, so a group may be only a fragment of its pathway.

reaction | equation | compartment | EC | gene rule | PMID
3-hydroxyacyl-CoA dehydratase (3-hydroxyisobutyryl-CoA) (mitochondria) | H2O + 2-Methylprop-2-enoyl-CoA -> (S)-3-Hydroxyisobutyryl-CoA | cytosol | 4.2.1.17 | - | -
2 Methylprop 2 enoyl CoA  2 Methylbut 2 enoyl CoA | H2O + Trans-2-Methylbut-2-enoyl-CoA <-> (S)-3-Hydroxy-2-methylbutyryl-CoA | cytosol | 4.2.1.17 | WP_022665060.1 or WP_022666524.1 | -
3 hydroxyacyl CoA dehydrogenase  2 Methylacetoacetyl CoA | NAD+ + (S)-3-Hydroxy-2-methylbutyryl-CoA <-> H+ + NADH + 2-Methyl-3-acetoacetyl-CoA | cytosol | 1.1.1.35 | WP_022666642.1 | -
2-Methylacetyl-CoA thiolase | CoA + 2-Methyl-3-acetoacetyl-CoA -> Acetyl-CoA + Propanoyl-CoA | cytosol | 2.3.1.9 | WP_022665042.1 or WP_022666641.1 | -

Genes: WP_022665060.1, WP_022666524.1, WP_022666642.1, WP_022665042.1, WP_022666641.1

Subsystem: Valine, leucine and isoleucine degradation